MapMan bin: RNA biosynthesis > transcriptional regulation > Homeobox  transcription factor superfamily > transcription factor (NDX)
Species: Brassica oleracea
Database: MapMan bin assignment (PLAZA 5.0)
Identifier: 15.5.3.11
Parent bin: RNA biosynthesis > transcriptional regulation > Homeobox  transcription factor superfamily

Genes assigned to this bin (2):
- BolC9t53180H
- BolC2t10009H
